A KEGG organism pathway
Organism: Diuraphis noxia (Russian wheat aphid) (Eukaryotes > Animals > Insects > other Insecta)
Projected from a reference pathway through KEGG orthologs, so not all of it need apply to this organism.

## Reactions
3-Methyl-2-oxobutanoic acid => L-Valine. L-Valine + 2-Oxoglutarate <=> 3-Methyl-2-oxobutanoic acid + L-Glutamate (R01214, EC 2.6.1.42). Catalysed by branched-chain amino acid aminotransferase: Bcat (107163248).
(S)-3-Methyl-2-oxopentanoic acid => L-Isoleucine. L-Isoleucine + 2-Oxoglutarate <=> (S)-3-Methyl-2-oxopentanoic acid + L-Glutamate (R02199, EC 2.6.1.42). Catalysed by branched-chain amino acid aminotransferase: Bcat.
L-Leucine <=> 4-Methyl-2-oxopentanoate. L-Leucine + 2-Oxoglutarate <=> 4-Methyl-2-oxopentanoate + L-Glutamate (R01090, EC 2.6.1.42). Catalysed by branched-chain amino acid aminotransferase: Bcat.

Name of this pathway: Valine, leucine and isoleucine biosynthesis - Diuraphis noxia (Russian wheat aphid)
KEGG pathway dnx00290
Class: Metabolism > Amino acid metabolism
